Cell wall organisation > cell wall proteins
Magnolia biondii, MapMan bin assignment (PLAZA 5.0)

Identifier: 21.4
Parent bin: Cell wall organisation
Child terms with annotated genes: Cell wall organisation > cell wall proteins > hydroxyproline-rich glycoprotein activities (49); Cell wall organisation > cell wall proteins > expansin activities (26)

Cell wall organisation > cell wall proteins > hydroxyproline-rich glycoprotein activities (49):
- MBI14_g02329_MAGBIO
- MBI05_g00787_MAGBIO
- MBI16_g19893_MAGBIO
- MBI04_g09737_MAGBIO
- MBI04_g47855_MAGBIO
- MBI04_g18045_MAGBIO
- MBI18_g38398_MAGBIO
- MBI19_g34793_MAGBIO
- MBI02_g30886_MAGBIO
- MBI19_g08301_MAGBIO
- MBI05_g15477_MAGBIO
- MBI13_g09971_MAGBIO
- MBI14_g41282_MAGBIO
- MBI04_g47312_MAGBIO
- MBI19_g06145_MAGBIO
- MBI06_g04287_MAGBIO
- MBI11_g32994_MAGBIO
- MBI14_g37143_MAGBIO
- MBI05_g22049_MAGBIO
- MBI18_g21795_MAGBIO
- MBI04_g32269_MAGBIO
- MBI18_g34215_MAGBIO
- MBI05_g20779_MAGBIO
- MBI14_g41409_MAGBIO
- MBI16_g25210_MAGBIO
- MBI16_g31715_MAGBIO
- MBI01_g44283_MAGBIO
- MBI19_g30018_MAGBIO
- MBI19_g08299_MAGBIO
- MBI11_g47456_MAGBIO
- MBI15_g31899_MAGBIO
- MBI07_g19312_MAGBIO
- MBI02_g26595_MAGBIO
- MBI12_g26679_MAGBIO
- MBI15_g33455_MAGBIO
- MBI14_g47776_MAGBIO
- MBI11_g46654_MAGBIO
- MBI15_g31033_MAGBIO
- MBI05_g00786_MAGBIO
- MBI16_g37293_MAGBIO
- MBI18_g11216_MAGBIO
- MBI16_g31475_MAGBIO
- MBI04_g19222_MAGBIO
- MBI12_g23293_MAGBIO
- MBI05_g28090_MAGBIO
- MBI04_g15075_MAGBIO
- MBI10_g41700_MAGBIO
- MBI15_g31031_MAGBIO
- MBI04_g47687_MAGBIO

Cell wall organisation > cell wall proteins > expansin activities (26):
- MBI01_g28399_MAGBIO
- MBI02_g12268_MAGBIO
- MBI03_g38956_MAGBIO
- MBI04_g13850_MAGBIO
- MBI05_g10769_MAGBIO
- MBI05_g28384_MAGBIO
- MBI06_g14045_MAGBIO
- MBI08_g07013_MAGBIO
- MBI08_g14645_MAGBIO
- MBI08_g34224_MAGBIO
- MBI11_g32498_MAGBIO
- MBI13_g36165_MAGBIO
- MBI14_g44883_MAGBIO
- MBI15_g08965_MAGBIO
- MBI15_g35690_MAGBIO
- MBI16_g04479_MAGBIO
- MBI16_g04483_MAGBIO
- MBI16_g32897_MAGBIO
- MBI16_g34287_MAGBIO
- MBI16_g42896_MAGBIO
- MBI17_g12235_MAGBIO
- MBI18_g03871_MAGBIO
- MBI18_g17003_MAGBIO
- MBI18_g28928_MAGBIO
- MBI19_g24080_MAGBIO
- MBI19_g35282_MAGBIO
